# Selenium Metabolism (PW482030)

Organism: Bacteroides finegoldii DSM 17565
Category: Metabolic
Propagated by homology from PW001894

## Description
The selenium metabolism begins with the introduction of selenate and selenite to the cytosol through a sulphate permease system. Once in the cell, selenate can be reduced to selenite through nitrate reductases A and Z. Selenite then interacts with glutathione and 2 hydrogen ions resulting in the release of 2 water molecules, a hydroxide molecule, a glutathione disulfide and a selenodiglutathione. The latter compound then reacts with NADPH+H resulting in the release of a NADP, a glutathione and a glutathioselenol. Glutathiolselenol can then be oxidize resulting in a a glutathiolselenol ion which can then interact with a water molecule resulting in a release of glutathion and selenium Glutathiolselenol can also react with NADPH and hydrogen ion resulting in a release of glutathione, NADP, a hydroxide molecule and a hydrogen selenide. This compound can react in a reversible reaction by being oxidized resulting in a hydrogen selenide ion . This compound can then be phosphorylated by interacting with an ATP and releasing a AMP, a phosphate and a selenophosphate.

## Reactions among these elements
1. Selenite => Selenic acid
2. Selenite => Selenodiglutathione
3. Selenodiglutathione => glutathioselenol
4. glutathioselenol => Hydrogen selenide
5. Selenodiglutathione + Glutathione => Oxidized glutathione + glutathioselenol
6. Selenite + 4 Glutathione + 2 Hydrogen Ion => Selenodiglutathione + Oxidized glutathione + 3 Water

## Proteins
Spermidine/putrescine import ATP-binding protein PotA; Beta-galactosidase; Oxidoreductase; Cell division protein FtsA; Transporter

## Genes in the diagram
BACFIN_06456, potA, BACFIN_08005, rnfB, BACFIN_08660, BACFIN_07696, BACFIN_04834, ftsA, BACFIN_05130, BACFIN_07721, BACFIN_07693, BACFIN_06569

## Compounds and other labels in the diagram
4Fe-4S; Adenosine monophosphate; Adenosine triphosphate; Cell division protein FtsA; Electron; Glutathione; glutathioselenium; glutathioselenol; Hydrogen Ion; Hydrogen selenide; hydrogen selenide ion; Hydroxide; NADP; NADPH; Oxidized glutathione; Phosphate; Protein; Selenic acid; Selenite; Selenium; Selenodiglutathione; Selenophosphate; Water